Glycolate biosynthesis in Rhizorhabdus histidinilytica

Class: Organic acid metabolism. Proteins placed by automatic annotation (unreviewed entries).

Sub-pathway: glycolate from 2-phosphoglycolate
Step 1 of 1: phosphoglycolate phosphatase (EC 3.1.3.18). Genes: SAMN06295920_10496 (A0A1T5CJ81)
  2-phosphoglycolate + H2O = glycolate + phosphate [RHEA:14369]
